Pentose phosphate pathway - Nisaea acidiphila
KEGG pathway naci00030
Organism: Nisaea acidiphila (Prokaryotes > Bacteria > Alphaproteobacteria > Nisaea)
Projected from a reference pathway through KEGG orthologs, so not all of it need apply to this organism.
Class: Metabolism > Carbohydrate metabolism

Pentose phosphate pathway, non-oxidative phase, fructose-6P => ribose-5P (module M00007, complete in this genome):
Step 1: D-Fructose 6-phosphate + D-Glyceraldehyde 3-phosphate <=> D-Erythrose 4-phosphate + D-Xylulose 5-phosphate (R01067, EC 2.2.1.1). Catalysed by transketolase: tkt (NUH88_08495).
Step 2: D-Erythrose 4-phosphate + D-Fructose 6-phosphate <=> Sedoheptulose 7-phosphate + D-Glyceraldehyde 3-phosphate. Sedoheptulose 7-phosphate + D-Glyceraldehyde 3-phosphate <=> D-Erythrose 4-phosphate + D-Fructose 6-phosphate (R08575, EC 2.2.1.2). Catalysed by transaldolase: fsa (NUH88_11630).
Step 3: Sedoheptulose 7-phosphate + D-Glyceraldehyde 3-phosphate <=> D-Ribose 5-phosphate + D-Xylulose 5-phosphate (R01641, EC 2.2.1.1). Catalysed by transketolase: tkt.
Step 4: D-Xylulose 5-phosphate <=> D-Ribulose 5-phosphate. D-Ribulose 5-phosphate <=> D-Xylulose 5-phosphate (R01529, EC 5.1.3.1). Catalysed by ribulose-phosphate 3-epimerase: rpe (NUH88_03645).
Step 5: D-Ribulose 5-phosphate <=> D-Ribose 5-phosphate. D-Ribose 5-phosphate <=> D-Ribulose 5-phosphate (R01056, EC 5.3.1.6). Catalysed by ribose 5-phosphate isomerase B: rpiB (NUH88_00740).

Further reactions:
- D-Fructose 1,6-bisphosphate <=> D-Glyceraldehyde 3-phosphate. D-Fructose 1,6-bisphosphate <=> Glycerone phosphate + D-Glyceraldehyde 3-phosphate (R01068, EC 4.1.2.13). Catalysed by fructose-bisphosphate aldolase, class I: NUH88_08505.
- 2-Dehydro-3-deoxy-6-phospho-D-gluconate <=> D-Glyceraldehyde 3-phosphate + Pyruvate (R05605, EC 4.1.2.14). Catalysed by 2-dehydro-3-deoxyphosphogluconate aldolase / (4S)-4-hydroxy-2-oxoglutarate aldolase: NUH88_08415.
- D-Ribose 5-phosphate <=> 5-Phospho-alpha-D-ribose 1-diphosphate. ATP + D-Ribose 5-phosphate <=> AMP + 5-Phospho-alpha-D-ribose 1-diphosphate (R01049, EC 2.7.6.1). Catalysed by ribose-phosphate pyrophosphokinase: NUH88_06130.
- 2-Dehydro-3-deoxy-D-gluconate => 2-Dehydro-3-deoxy-6-phospho-D-gluconate. ATP + 2-Dehydro-3-deoxy-D-gluconate <=> ADP + 2-Dehydro-3-deoxy-6-phospho-D-gluconate (R01541, EC 2.7.1.45). Catalysed by 2-dehydro-3-deoxygluconokinase: NUH88_08420.
- D-Fructose 1,6-bisphosphate => D-Fructose 6-phosphate. D-Fructose 1,6-bisphosphate + H2O <=> D-Fructose 6-phosphate + Orthophosphate (R00762, EC 3.1.3.11). Catalysed by fructose-1,6-bisphosphatase II / sedoheptulose-1,7-bisphosphatase: glpX (NUH88_20960).
- D-Glycerate => 2-Phospho-D-glycerate. D-Glycerate + ATP <=> 2-Phospho-D-glycerate + ADP (R08572, EC 2.7.1.165). Catalysed by glycerate 2-kinase: NUH88_13560.
- D-Glucono-1,5-lactone => D-Gluconic acid. D-Glucono-1,5-lactone + H2O <=> D-Gluconic acid (R01519, EC 3.1.1.17). Catalysed by gluconolactonase: NUH88_03705.
- D-Ribose <=> D-Ribose 5-phosphate. ATP + D-Ribose <=> ADP + D-Ribose 5-phosphate (R01051, EC 2.7.1.15). Catalysed by ribokinase: NUH88_03580.
- alpha-D-Ribose 1-phosphate <=> D-Ribose 5-phosphate (R01057, EC 5.4.2.7). Catalysed by phosphopentomutase: NUH88_12685.
- 2-Deoxy-D-ribose 1-phosphate <=> 2-Deoxy-D-ribose 5-phosphate (R02749, EC 5.4.2.7). Catalysed by phosphopentomutase: NUH88_12685.
- 2-Deoxy-D-ribose 5-phosphate <=> D-Glyceraldehyde 3-phosphate. 2-Deoxy-D-ribose 5-phosphate <=> D-Glyceraldehyde 3-phosphate + Acetaldehyde (R01066, EC 4.1.2.4). Catalysed by deoxyribose-phosphate aldolase: deoC (NUH88_12695).
- Deoxyribose <=> 2-Deoxy-D-ribose 5-phosphate. 2-Deoxy-D-ribose 5-phosphate + ADP <=> Deoxyribose + ATP (R02750, EC 2.7.1.15). Catalysed by ribokinase: NUH88_03580.
- D-Ribose 1,5-bisphosphate => 5-Phospho-alpha-D-ribose 1-diphosphate. D-Ribose 1,5-bisphosphate + ATP <=> 5-Phospho-alpha-D-ribose 1-diphosphate + ADP (R06836, EC 2.7.4.23). Catalysed by ribose 1,5-bisphosphokinase: phnN (NUH88_21765).

Modules complete in this genome:
- PRPP biosynthesis, ribose-5P => PRPP (M00005)
- Pentose phosphate pathway, non-oxidative phase, fructose-6P => ribose-5P (M00007)
